Pathway: Ribosome - Castellaniella ginsengisoli
KEGG pathway cgin03010
Organism: Castellaniella ginsengisoli (Prokaryotes > Bacteria > Betaproteobacteria > Castellaniella)
Derived from the reference map by orthology, which does not show that the pathway is active here.
Class: Genetic Information Processing > Translation

Genes:
* ABRZ00_07470: 16S ribosomal RNA [K01977]
* ABRZ00_10260: 16S ribosomal RNA [K01977]
* ABRZ00_07485: 23S ribosomal RNA [K01980]
* ABRZ00_10275: 23S ribosomal RNA [K01980]
* rrf (ABRZ00_07490): (GenBank) 5S ribosomal RNA [K01985]
* rrf (ABRZ00_10280): (GenBank) 5S ribosomal RNA [K01985]
* rpsA (ABRZ00_01035): (GenBank) 30S ribosomal protein S1 [K02945]
* rpsB (ABRZ00_12300): (GenBank) 30S ribosomal protein S2 [K02967]
* rpsC (ABRZ00_05505): (GenBank) 30S ribosomal protein S3 [K02982]
* rpsD (ABRZ00_05655): (GenBank) 30S ribosomal protein S4 [K02986]
* rpsE (ABRZ00_05615): (GenBank) 30S ribosomal protein S5 [K02988]
* rpsF (ABRZ00_10020): (GenBank) 30S ribosomal protein S6 [K02990]
* rpsG (ABRZ00_05455): (GenBank) 30S ribosomal protein S7 [K02992]
* rpsH (ABRZ00_05600): (GenBank) 30S ribosomal protein S8 [K02994]
* rpsI (ABRZ00_06740): (GenBank) 30S ribosomal protein S9 [K02996]
* rpsJ (ABRZ00_05470): (GenBank) 30S ribosomal protein S10 [K02946]
* rpsK (ABRZ00_05650): (GenBank) 30S ribosomal protein S11 [K02948]
* rpsL (ABRZ00_05450): (GenBank) 30S ribosomal protein S12 [K02950]
* rpsM (ABRZ00_05645): (GenBank) 30S ribosomal protein S13 [K02952]
* rpsN (ABRZ00_05595): (GenBank) 30S ribosomal protein S14 [K02954]
* rpsO (ABRZ00_09285): (GenBank) 30S ribosomal protein S15 [K02956]
* rpsP (ABRZ00_10855): (GenBank) 30S ribosomal protein S16 [K02959]
* rpsQ (ABRZ00_05520): (GenBank) 30S ribosomal protein S17 [K02961]
* rpsR (ABRZ00_10030): (GenBank) 30S ribosomal protein S18 [K02963]
* rpsS (ABRZ00_05495): (GenBank) 30S ribosomal protein S19 [K02965]
* rpsT (ABRZ00_10970): (GenBank) 30S ribosomal protein S20 [K02968]
* rpsU (ABRZ00_13795): (GenBank) 30S ribosomal protein S21 [K02970]
* rplA (ABRZ00_05375): (GenBank) 50S ribosomal protein L1 [K02863]
* rplB (ABRZ00_05490): (GenBank) 50S ribosomal protein L2 [K02886]
* rplC (ABRZ00_05475): (GenBank) 50S ribosomal protein L3 [K02906]
* rplD (ABRZ00_05480): (GenBank) 50S ribosomal protein L4 [K02926]
* rplE (ABRZ00_05590): (GenBank) 50S ribosomal protein L5 [K02931]
* rplF (ABRZ00_05605): (GenBank) 50S ribosomal protein L6 [K02933]
* rplI (ABRZ00_10035): (GenBank) 50S ribosomal protein L9 [K02939]
* rplJ (ABRZ00_05380): (GenBank) 50S ribosomal protein L10 [K02864]
* rplK (ABRZ00_05370): (GenBank) 50S ribosomal protein L11 [K02867]
* rplL (ABRZ00_05385): (GenBank) 50S ribosomal protein L7/L12 [K02935]
* rplM (ABRZ00_06735): (GenBank) 50S ribosomal protein L13 [K02871]
* rplN (ABRZ00_05580): (GenBank) 50S ribosomal protein L14 [K02874]
* rplO (ABRZ00_05625): (GenBank) 50S ribosomal protein L15 [K02876]
* rplP (ABRZ00_05510): (GenBank) 50S ribosomal protein L16 [K02878]
* rplQ (ABRZ00_05665): (GenBank) 50S ribosomal protein L17 [K02879]
* rplR (ABRZ00_05610): (GenBank) 50S ribosomal protein L18 [K02881]
* rplS (ABRZ00_00955): (GenBank) 50S ribosomal protein L19 [K02884]
* rplT (ABRZ00_13295): (GenBank) 50S ribosomal protein L20 [K02887]
* rplU (ABRZ00_06560): (GenBank) 50S ribosomal protein L21 [K02888]
* rplV (ABRZ00_05500): (GenBank) 50S ribosomal protein L22 [K02890]
* rplW (ABRZ00_05485): (GenBank) 50S ribosomal protein L23 [K02892]
* rplX (ABRZ00_05585): (GenBank) 50S ribosomal protein L24 [K02895]
* ABRZ00_07905: 50S ribosomal protein L25/general stress protein Ctc [K02897]
* rpmA (ABRZ00_06555): (GenBank) 50S ribosomal protein L27 [K02899]
* rpmB (ABRZ00_01695): (GenBank) 50S ribosomal protein L28 [K02902]
* rpmC (ABRZ00_05515): (GenBank) 50S ribosomal protein L29 [K02904]
* rpmD (ABRZ00_05620): (GenBank) 50S ribosomal protein L30 [K02907]
* ABRZ00_01655: type
* rpmF (ABRZ00_02000): (GenBank) 50S ribosomal protein L32 [K02911]
* rpmG (ABRZ00_01700): (GenBank) 50S ribosomal protein L33 [K02913]
* rpmH (ABRZ00_05270): (GenBank) 50S ribosomal protein L34 [K02914]
* rpmI (ABRZ00_13300): (GenBank) 50S ribosomal protein L35 [K02916]
* rpmJ (ABRZ00_05640): (GenBank) 50S ribosomal protein L36 [K02919]
